Lysosome - Cercocebus atys (sooty mangabey)
KEGG pathway caty04142
Organism: Cercocebus atys (sooty mangabey) (Eukaryotes > Animals > Mammals > Primates)
The steps and any description are KEGG's general ones. This genome's genes are matched to them by orthology.
Class: Cellular Processes > Transport and catabolism

Lysosomes are membrane-delimited organelles in animal cells serving as the cell's main digestive compartment to which all sorts of macromolecules are delivered for degradation. They contain more than 40 hydrolases in an acidic environment (pH of about 5). After synthesis in the ER, lysosomal enzymes are decorated with mannose-6-phosphate residues, which are recognized by mannose-6-phosphate receptors in the trans-Golgi network. They are packaged into clathrin-coated vesicles and are transported to late endosomes. Substances for digestion are acquired by the lysosomes via a series of processes including endocytosis, phagocytosis, and autophagy.

Genes:
PIKFYVE (105580121): 1-phosphatidylinositol 3-phosphate 5-kinase isoform X1 [K00921; EC 2.7.1.150]
LIPA (105587153): lysosomal acid lipase/cholesteryl ester hydrolase isoform X1 [K01052; EC 3.1.1.13]
PPT1 (105594706): palmitoyl-protein thioesterase 1 isoform X1 [K01074; EC 3.1.2.22]
NAGPA (105572135): N-acetylglucosamine-1-phosphodiester alpha-N-acetylglucosaminidase [K01125; EC 3.1.4.45]
GALNS (105588730): N-acetylgalactosamine-6-sulfatase [K01132; EC 3.1.6.4]
ARSA (105586859): arylsulfatase A isoform X1 [K01134; EC 3.1.6.8]
ARSB (105599169): arylsulfatase B isoform X1 [K01135; EC 3.1.6.12]
IDS (105595595): iduronate 2-sulfatase isoform X1 [K01136; EC 3.1.6.13]
GNS (105600535): N-acetylglucosamine-6-sulfatase [K01137; EC 3.1.6.14]
DNASE2B (105593566): deoxyribonuclease-2-beta isoform X1 [K01158; EC 3.1.22.1]
DNASE2 (105601540): deoxyribonuclease-2-alpha [K01158; EC 3.1.22.1]
NEU1 (105573429): sialidase-1 isoform X1 [K01186; EC 3.2.1.18]
GLA (105592033): alpha-galactosidase A isoform X1 [K01189; EC 3.2.1.22]
MANBA (105571374): beta-mannosidase isoform X1 [K01192; EC 3.2.1.25]
105581544: beta-glucuronidase isoform X1 [K01195; EC 3.2.1.31]
105593425: LOW QUALITY PROTEIN: uncharacterized protein LOC105593425 [K01195; EC 3.2.1.31]
GUSB (105593433): beta-glucuronidase [K01195; EC 3.2.1.31]
HYAL3 (105573720): hyaluronidase-3 isoform X1 [K01197; EC 3.2.1.35]
HYAL1 (105573721): hyaluronidase-1 isoform X1 [K01197; EC 3.2.1.35]
HYAL2 (105573722): hyaluronidase-2 [K01197; EC 3.2.1.35]
105598514: hyaluronidase-4-like isoform X1 [K01197; EC 3.2.1.35]
105598515: hyaluronidase-4 isoform X1 [K01197; EC 3.2.1.35]
SPAM1 (105598516): hyaluronidase PH-20 isoform X1 [K01197; EC 3.2.1.35]
GBA1 (105593528): LOW QUALITY PROTEIN: glucosylceramidase [K01201; EC 3.2.1.45]
GALC (105596538): galactocerebrosidase isoform X1 [K01202; EC 3.2.1.46]
NAGA (105572167): alpha-N-acetylgalactosaminidase isoform X1 [K01204; EC 3.2.1.49]
NAGLU (105579671): alpha-N-acetylglucosaminidase isoform X1 [K01205; EC 3.2.1.50]
FUCA1 (105594990): tissue alpha-L-fucosidase [K01206; EC 3.2.1.51]
FUCA2 (105600342): plasma alpha-L-fucosidase [K01206; EC 3.2.1.51]
IDUA (105585503): alpha-L-iduronidase isoform X1 [K01217; EC 3.2.1.76]
CTSC (105592961): dipeptidyl peptidase 1 isoform X1 [K01275; EC 3.4.14.1]
TPP1 (105575039): tripeptidyl-peptidase 1 isoform X1 [K01279; EC 3.4.14.9]
CTSG (105600217): cathepsin G [K01319; EC 3.4.21.20]
CTSB (105579388): cathepsin B [K01363; EC 3.4.22.1]
105574805: LOW QUALITY PROTEIN: putative cathepsin L-like protein 6 [K01365; EC 3.4.22.15]
CTSL (105584265): cathepsin L1 [K01365; EC 3.4.22.15]
105584266: LOW QUALITY PROTEIN: putative inactive cathepsin L-like protein CTSL3P [K01365; EC 3.4.22.15]
CTSH (105571724): pro-cathepsin H [K01366; EC 3.4.22.16]
CTSS (105590202): cathepsin S isoform X1 [K01368; EC 3.4.22.27]
LGMN (105596590): legumain [K01369; EC 3.4.22.34]
CTSK (105590201): cathepsin K [K01371; EC 3.4.22.38]
CTSF (105577616): LOW QUALITY PROTEIN: cathepsin F [K01373; EC 3.4.22.41]
CTSO (105597892): cathepsin O [K01374; EC 3.4.22.42]
CTSV (105579323): cathepsin L2 [K01375; EC 3.4.22.43]
CTSD (105577246): cathepsin D [K01379; EC 3.4.23.5]
CTSE (105576555): cathepsin E isoform X1 [K01382; EC 3.4.23.34]
AGA (105597769): LOW QUALITY PROTEIN: N(4)-(beta-N-acetylglucosaminyl)-L-asparaginase [K01444; EC 3.5.1.26]
SGSH (105588633): N-sulphoglucosamine sulphohydrolase isoform X1 [K01565; EC 3.10.1.1]
ATP6V1H (105592136): V-type H+-transporting ATPase subunit H [K02144]
ATP6V1A (105596281): V-type proton ATPase catalytic subunit A isoform X1 [K02145; EC 7.1.2.2]
ATP6V0D2 (105572891): V-type H+-transporting ATPase subunit d [K02146]
ATP6V0D1 (105586789): V-type H+-transporting ATPase subunit d [K02146]
ATP6V1B1 (105576550): V-type H+-transporting ATPase subunit B [K02147]
ATP6V1B2 (105579255): V-type H+-transporting ATPase subunit B [K02147]
ATP6V1C2 (105578631): V-type H+-transporting ATPase subunit C [K02148]
ATP6V1C1 (105586562): V-type H+-transporting ATPase subunit C [K02148]
ATP6V1D (105582857): V-type H+-transporting ATPase subunit D [K02149]
ATP6V1E2 (105590594): V-type H+-transporting ATPase subunit E [K02150]
ATP6V1E1 (105591260): V-type H+-transporting ATPase subunit E [K02150]
ATP6V1F (105598552): V-type H+-transporting ATPase subunit F [K02151]
ATP6V1G2 (105573460): V-type H+-transporting ATPase subunit G [K02152]
ATP6V1G3 (105575050): V-type H+-transporting ATPase subunit G [K02152]
ATP6V1G1 (105600628): V-type H+-transporting ATPase subunit G [K02152]
ATP6V0E1 (105581664): V-type H+-transporting ATPase subunit e [K02153]
ATP6V0E2 (105584713): V-type H+-transporting ATPase subunit e [K02153]
TCIRG1 (105577331): V-type H+-transporting ATPase subunit a [K02154]
ATP6V0A1 (105579725): V-type H+-transporting ATPase subunit a [K02154]
ATP6V0A4 (105589648): V-type H+-transporting ATPase subunit a [K02154]
ATP6V0A2 (105591013): V-type H+-transporting ATPase subunit a [K02154]
ATP6V0C (105573312): V-type H+-transporting ATPase 16kDa proteolipid subunit [K02155]
105584484: V-type H+-transporting ATPase 16kDa proteolipid subunit [K02155]
105591640: V-type H+-transporting ATPase 16kDa proteolipid subunit [K02155]
ATP6V0B (105594624): V-type H+-transporting ATPase 21kDa proteolipid subunit [K03661]
ATP6AP1 (105579735): V-type H+-transporting ATPase S1 subunit [K03662]
LAMTOR3 (105571358): ragulator complex protein LAMTOR3 isoform X1 [K04370]
CLTA (105598143): clathrin light chain A [K04644]
CLTB (105581699): clathrin light chain B [K04645]
CLTC (105583333): clathrin heavy chain [K04646]
CLTCL1 (105601299): clathrin heavy chain [K04646]
MCOLN1 (105589157): LOW QUALITY PROTEIN: mucolipin-1 [K04992]
MCOLN2 (105593578): mucolipin-2 isoform X1 [K04993]
MCOLN3 (105593577): mucolipin-3 isoform X1 [K04994]
CLCN7 (105573884): H(+)/Cl(-) exchange transporter 7 isoform X1 [K05016]
TLR3 (105594261): toll-like receptor 3 isoform X1 [K05401]
TLR7 (105574716): toll-like receptor 7 isoform X1 [K05404]
ABCA2 (105580601): ATP-binding cassette, subfamily A (ABC1), member 2 [K05642]
ABCA5 (105577800): ATP-binding cassette, subfamily A (ABC1), member 5 [K05648]
ABCB9 (105590996): ATP-binding cassette, subfamily B (MDR/TAP), member 9 [K05656]
PLA2G15 (105583803): group XV phospholipase A2 isoform X1 [K06129; EC 3.1.1.5]
CD63 (105587328): CD63 antigen [K06497]
CD68 (105582307): CD68 antigen [K06501]
LAMP1 (105584952): lysosomal-associated membrane protein 1/2 [K06528]
LAMP2 (105598359): lysosomal-associated membrane protein 1/2 [K06528]
CD164 (105581352): CD164 antigen [K06546]
LAMP3 (105598967): lysosomal-associated membrane protein 3 [K06562]
IGF2R (105581461): insulin-like growth factor 2 receptor [K06564]
MTOR (105580870): serine/threonine-protein kinase mTOR isoform X1 [K07203; EC 2.7.11.1]
RPTOR (105588623): regulatory-associated protein of mTOR isoform X1 [K07204]
RAB7A (105585865): ras-related protein Rab-7a [K07897; EC 3.6.5.2]
ARL8A (105575469): ADP-ribosylation factor-like protein 8A [K07955]
ARL8B (105585731): LOW QUALITY PROTEIN: ADP-ribosylation factor-like protein 8B [K07955]
SLC2A6 (105580515): MFS transporter, SP family, solute carrier family 2 (facilitated glucose transporter), member 6 [K08144]
GNPTAB (105573316): N-acetylglucosamine-1-phosphotransferase subunits alpha/beta isoform X1 [K08239; EC 2.7.8.17]
MLST8 (105573457): target of rapamycin complex subunit LST8 [K08266]
BLOC1S4 (105585430): biogenesis of lysosome-related organelles complex 1 subunit 4 [K08366]
STX17 (105593028): syntaxin 17 [K08491]
SNAP29 (105598245): synaptosomal-associated protein 29 [K08509]
VAMP8 (105587648): vesicle-associated membrane protein 8 [K08512]
VAMP7 (105575882): vesicle-associated membrane protein 7 [K08515]
105595321: napsin-A-like [K08565; EC 3.4.23.-]
105595323: napsin-A [K08565; EC 3.4.23.-]
CTSZ (105585314): cathepsin Z [K08568; EC 3.4.18.1]
CTSW (105577420): cathepsin W isoform X1 [K08569; EC 3.4.22.-]
TFE3 (105573117): transcription factor E3 [K09105]
MITF (105585681): microphthalmia-associated transcription factor isoform X1 [K09455]
GNPTG (105573941): N-acetylglucosamine-1-phosphate transferase, gamma subunit [K10087]
M6PR (105587961): cation-dependent mannose-6-phosphate receptor isoform X1 [K10089]
TLR9 (105585549): toll-like receptor 9 isoform X1 [K10161]
TLR8 (105574715): toll-like receptor 8 [K10170]
HGSNAT (105595740): heparan-alpha-glucosaminide N-acetyltransferase isoform X1 [K10532; EC 2.3.1.78]
TELO2 (105574739): telomere length regulation protein [K11137]
AP2A2 (105577229): AP-2 complex subunit alpha [K11824]
AP2A1 (105595307): AP-2 complex subunit alpha [K11824]
AP2B1 (105589342): AP-2 complex subunit beta-1 [K11825]
AP2M1 (105573978): AP-2 complex subunit mu-1 [K11826]
AP2S1 (105595195): AP-2 complex subunit sigma-1 [K11827]
SLC17A5 (105589218): MFS transporter, ACS family, solute carrier family 17 (sodium-dependent inorganic phosphate cotransporter), member 5 [K12301]
ENTPD4 (105579208): ectonucleoside triphosphate diphosphohydrolase 4 isoform X1 [K12305; EC 3.6.1.6]
MFSD8 (105587422): MFS transporter, DHA1 family, ceroid-lipofuscinosis neuronal protein 7 [K12307]
GLB1 (105575247): LOW QUALITY PROTEIN: beta-galactosidase [K12309; EC 3.2.1.23]
CTBS (105593568): di-N-acetylchitobiase [K12310; EC 3.2.1.-]
MAN2B1 (105571296): lysosomal alpha-mannosidase [K12311; EC 3.2.1.24]
GAA (105588635): lysosomal alpha-glucosidase isoform X1 [K12316; EC 3.2.1.20]
SLC11A1 (105587066): natural resistance-associated macrophage protein 1 [K12347]
ASAH1 (105601404): acid ceramidase [K12348; EC 3.5.1.23]
SMPD1 (105575054): sphingomyelin phosphodiesterase [K12350; EC 3.1.4.12]
CLN6 (105600971): ceroid-lipofuscinosis neuronal protein 6 [K12359]
CLN8 (105601354): ceroid-lipofuscinosis neuronal protein 8 [K12360]
HEXB (105599209): beta-hexosaminidase subunit beta [K12373; EC 3.2.1.52]
HEXA (105600931): beta-hexosaminidase subunit alpha isoform X1 [K12373; EC 3.2.1.52]
PSAPL1 (105585439): saposin [K12382]
PSAP (105597288): saposin [K12382]
105574413: ganglioside GM2 activator [K12383]
GM2A (105589904): ganglioside GM2 activator [K12383]
SCARB2 (105576854): lysosome membrane protein 2 [K12384]
NPC1 (105583913): Niemann-Pick C1 protein [K12385]
CTNS (105583831): cystinosin [K12386]
LAPTM4A (105578579): lysosomal-associated transmembrane protein [K12387]
LAPTM4B (105586513): lysosomal-associated transmembrane protein [K12387]
LAPTM5 (105594854): lysosomal-associated transmembrane protein [K12387]
SORT1 (105594332): LOW QUALITY PROTEIN: sortilin [K12388]
CLN3 (105598744): battenin [K12389]
CLN5 (105597927): ceroid-lipofuscinosis neuronal protein 5 [K12390]
AP1G1 (105589460): AP-1 complex subunit gamma-1 [K12391]
AP1G2 (105598756): AP-1 complex subunit gamma-1 [K12391]
AP1B1 (105575698): AP-1 complex subunit beta-1 [K12392]
AP1M2 (105571285): AP-1 complex subunit mu [K12393]
AP1M1 (105601636): AP-1 complex subunit mu [K12393]
AP1S2 (105574677): AP-1 complex subunit sigma 1/2 [K12394]
AP1S1 (105593414): AP-1 complex subunit sigma 1/2 [K12394]
AP1S3 (105586990): AP-1 complex subunit sigma-3 [K12395]
AP3D1 (105591741): AP-3 complex subunit delta [K12396]
AP3B1 (105599176): AP-3 complex subunit beta [K12397]
AP3B2 (105600676): AP-3 complex subunit beta [K12397]
AP3M2 (105595761): AP-3 complex subunit mu [K12398]
AP3M1 (105597349): AP-3 complex subunit mu [K12398]
AP3S1 (105590663): AP-3 complex subunit sigma [K12399]
105594535: AP-3 complex subunit sigma [K12399]
AP4E1 (105588230): AP-4 complex subunit epsilon-1 [K12400]
AP4B1 (105596355): AP-4 complex subunit beta-1 [K12401]
AP4M1 (105584419): AP-4 complex subunit mu-1 [K12402]
AP4S1 (105592257): AP-4 complex subunit sigma-1 [K12403]
GGA1 (105575834): ADP-ribosylation factor-binding protein GGA [K12404]
GGA3 (105577732): ADP-ribosylation factor-binding protein GGA [K12404]
GGA2 (105586171): ADP-ribosylation factor-binding protein GGA [K12404]
CTSA (105588500): lysosomal protective protein isoform X1 [K13289; EC 3.4.16.5]
NPC2 (105590850): Niemann-Pick C2 protein [K13443]
SUMF1 (105585723): sulfatase-modifying factor 1 isoform X1 [K13444; EC 1.8.3.7]
TPCN2 (105577613): two pore calcium channel protein 2 [K14077]
SLC36A3 (105589905): solute carrier family 36 (proton-coupled amino acid transporter) [K14209]
SLC36A2 (105589938): solute carrier family 36 (proton-coupled amino acid transporter) [K14209]
SLC36A1 (105589940): solute carrier family 36 (proton-coupled amino acid transporter) [K14209]
SLC36A4 (105594129): solute carrier family 36 (proton-coupled amino acid transporter) [K14209]
ACP5 (105601493): tartrate-resistant acid phosphatase type 5 [K14379; EC 3.1.3.2]
ACP2 (105592816): lysosomal acid phosphatase isoform X1 [K14410; EC 3.1.3.2]
SLC15A3 (105572990): solute carrier family 15 (peptide/histidine transporter), member 3/4 [K14638]
SLC15A4 (105591095): solute carrier family 15 (peptide/histidine transporter), member 3/4 [K14638]
SLC38A9 (105599623): solute carrier family 38 (sodium-coupled neutral amino acid transporter), member 9 [K14995]
SLC29A2 (105577391): solute carrier family 29 (equilibrative nucleoside transporter), member 1/2/3 [K15014]
SLC29A1 (105591040): solute carrier family 29 (equilibrative nucleoside transporter), member 1/2/3 [K15014]
SLC29A3 (105597294): solute carrier family 29 (equilibrative nucleoside transporter), member 1/2/3 [K15014]
TFEB (105591948): transcription factor EB isoform X1 [K15590]
AKT1S1 (105595312): proline-rich AKT1 substrate 1 [K16184]
105571601: Ras-related GTP-binding protein A/B [K16185]
RRAGA (105584024): Ras-related GTP-binding protein A/B [K16185]
105588981: Ras-related GTP-binding protein C/D [K16186]
RRAGC (105594725): Ras-related GTP-binding protein C/D [K16186]
LAMTOR5 (105596987): ragulator complex protein LAMTOR5 [K16344]
BLOC1S2 (105581833): biogenesis of lysosome-related organelles complex 1 subunit 2 [K16750]
TPCN1 (105573152): two pore calcium channel protein 1 isoform X1 [K16896]
VPS26B (105573538): vacuolar protein sorting-associated protein 26A/B [K18466]
VPS26A (105597255): vacuolar protein sorting-associated protein 26A/B [K18466]
VPS29 (105573196): vacuolar protein sorting-associated protein 29 [K18467]
VPS35 (105589265): vacuolar protein sorting-associated protein 35 [K18468]
AP5B1 (105577618): AP-5 complex subunit beta-1 [K19022]
AP5S1 (105582131): AP-5 complex subunit sigma-1 [K19024]
AP5Z1 (105571881): AP-5 complex subunit zeta-1 [K19025]
SPG11 (105588162): spatacsin isoform X1 [K19026]
ZFYVE26 (105582927): zinc finger FYVE domain-containing protein 26 [K19027]
LITAF (105572182): lipopolysaccharide-induced tumor necrosis factor-alpha factor [K19363]
VPS13A (105584207): vacuolar protein sorting-associated protein 13A/C [K19525]
VPS13C (105601066): vacuolar protein sorting-associated protein 13A/C [K19525]
SNAPIN (105593466): SNARE-associated protein Snapin [K20002]
OSBPL1A (105583902): oxysterol-binding protein-related protein 1/2 [K20174]
OSBPL2 (105592362): oxysterol-binding protein-related protein 1/2 [K20174]
VPS11 (105582496): vacuolar protein sorting-associated protein 11 homolog isoform X1 [K20179]
VPS16 (105582159): vacuolar protein sorting-associated protein 16 homolog isoform X1 [K20180]
VPS18 (105574185): vacuolar protein sorting-associated protein 18 homolog isoform X1 [K20181]
VPS33A (105590981): vacuolar protein sorting-associated protein 33A isoform X1 [K20182]
VPS39 (105574215): vam6/Vps39-like protein isoform X1 [K20183]
VPS41 (105597008): vacuolar protein sorting-associated protein 41 homolog isoform X1 [K20184]
BLOC1S1 (105587330): biogenesis of lysosome-related organelles complex 1 subunit 1 [K20185]
BLOC1S5 (105572506): biogenesis of lysosome-related organelles complex 1 subunit 5 [K20187]
BLOC1S6 (105588188): biogenesis of lysosome-related organelles complex 1 subunit 6 [K20188]
DTNBP1 (105572708): dysbindin [K20189]
LAMTOR1 (105578801): ragulator complex protein LAMTOR1 [K20397]
LAMTOR2 (105594501): ragulator complex protein LAMTOR2 [K20398]
LAMTOR4 (105584423): ragulator complex protein LAMTOR4 [K20399]
DEPTOR (105584553): DEP domain-containing mTOR-interacting protein [K20402]
TTI1 (105582369): TELO2-interacting protein 1 [K20403]
OSBP (105600739): oxysterol-binding protein 1 [K20456]
OSBPL7 (105579509): oxysterol-binding protein-related protein 3/6/7 [K20463]
OSBPL6 (105579874): oxysterol-binding protein-related protein 3/6/7 [K20463]
OSBPL3 (105595622): oxysterol-binding protein-related protein 3/6/7 [K20463]
OSBPL5 (105577283): oxysterol-binding protein-related protein 5 [K20464]
KXD1 (105601707): KxDL motif-containing protein 1 [K20818]
BORCS5 (105585146): BLOC-1 related complex subunit 5 [K20819]
BORCS6 (105581922): BLOC-1 related complex subunit 6 [K20820]
BORCS7 (105581897): BLOC-1 related complex subunit 7 [K20821]
SLC11A2 (105580347): natural resistance-associated macrophage protein 2 [K21398]
FIG4 (105581358): polyphosphoinositide phosphatase isoform X1 [K22913; EC 3.1.3.-]
105573052: pleckstrin homology domain-containing family M member 1 [K23282]
PLEKHM1 (105585620): pleckstrin homology domain-containing family M member 1 isoform X1 [K23282]
OSTM1 (105581336): osteopetrosis-associated transmembrane protein 1 [K23863]
DMXL2 (105588234): rabconnectin-3a [K24155]
DMXL1 (105590653): rabconnectin-3a [K24155]
105601154: rabconnectin-3a [K24155]
ROGDI (105572124): protein rogdi [K24628]
WDR7 (105589956): rabconnectin-3b [K24738]
TMEM175 (105585531): TMEM175 potassium channel family protein [K24915]
NCOA7 (105600494): nuclear receptor coactivator 7 [K25442]
LYSET (105596599): lysosomal enzyme trafficking factor [K26747]
GPR155 (105579825): lysosomal cholesterol signaling protein [K28455]
